Carbohydrate-active enzymes of one genome, by CAZy family (locus or protein name [GenBank protein]).
Glycoside Hydrolases (GH) in 87 proteins; GlycosylTransferases (GT) in 67 proteins; Polysaccharide Lyases (PL) in 1 proteins; Carbohydrate Esterases (CE) in 9 proteins; Auxiliary Activitys (AA) in 3 proteins; Carbohydrate-Binding Modules (CBM) in 20 proteins

GH1 (2): SLV14_000795 [UYB38434.1]; SLV14_005377 [UYB42501.1]
GH2 (1): SLV14_001060 [UYB38670.1]
GH3 (3): SLV14_005506 [UYB42615.1]; SLV14_002589 [UYB40019.1]; SLV14_005190 [UYB42333.1]
GH4 (2): SLV14_005367 [UYB42491.1]; SLV14_005257 [UYB44940.1]
GH5 (3): SLV14_000403 [UYB38077.1]; SLV14_001576 [UYB39120.1]; SLV14_000814 [UYB38453.1]
GH6 (1): SLV14_005108 [UYB44932.1]
GH13 (8): SLV14_002406 (TreS) [UYB39859.1]; SLV14_007636 [UYB44539.1]; SLV14_005689 [UYB42782.1]; SLV14_005685 [UYB42778.1]; SLV14_001793 [UYB39311.1]; SLV14_001847 (TreY) [UYB39361.1]; SLV14_002405 [UYB39858.1]; SLV14_001038 [UYB38649.1]
GH15 (4): SLV14_006072 [UYB43134.1]; SLV14_007570 [UYB44477.1]; SLV14_001972 [UYB39473.1]; SLV14_006147 [UYB44998.1]
GH16 (1): SLV14_006145 [UYB43195.1]
GH18 (4): SLV14_005148 [UYB42295.1]; SLV14_002825 [UYB40228.1]; SLV14_001108 [UYB38712.1]; SLV14_000846 (fragment) [UYB38483.1]
GH19 (1): SLV14_007549 [UYB44458.1]
GH20 (3): SLV14_002964 [UYB40349.1]; SLV14_005015 [UYB42180.1]; SLV14_005158 [UYB42304.1]
GH23 (1): SLV14_003349 [UYB40696.1]
GH25 (4): SLV14_002386 [UYB39839.1]; SLV14_000806 [UYB38445.1]; SLV14_002517 [UYB39958.1]; SLV14_003177 [UYB40539.1]
GH27 (2): SLV14_002785 [UYB40190.1]; SLV14_006796 [UYB43781.1]
GH27+CBM51 (1): SLV14_006656 [UYB43651.1]
GH29 (1): SLV14_001148 [UYB38751.1]
GH30 (1): SLV14_001167 [UYB38768.1]
GH31 (1): SLV14_006854 [UYB45044.1]
GH33 (1): SLV14_001344 [UYB38925.1]
GH33+GH33 (1): SLV14_005659 (fragment) [UYB42752.1]
GH35 (2): SLV14_007483 [UYB44396.1]; SLV14_005923 [UYB42997.1]
GH36 (1): SLV14_001145 [UYB38748.1]
GH38 (2): SLV14_000816 [UYB38455.1]; SLV14_001713 [UYB39240.1]
GH42 (1): SLV14_004811 [UYB41993.1]
GH55 (1): SLV14_007572 [UYB44479.1]
GH64 (1): SLV14_006146 [UYB43196.1]
GH65 (1): SLV14_007255 [UYB44184.1]
GH65+CBM32 (1): SLV14_005187 [UYB42330.1]
GH77 (1): SLV14_005263 (MalQ) [UYB42398.1]
GH84+CBM32 (2): SLV14_005261 [UYB42396.1]; SLV14_001621 [UYB39162.1]
GH85 (1): SLV14_000815 [UYB38454.1]
GH89+CBM108 (1): SLV14_005706 [UYB42798.1]
GH92 (2): SLV14_001131 [UYB38735.1]; SLV14_001899 [UYB39407.1]
GH101 (1): SLV14_005922 [UYB42996.1]
GH109 (1): SLV14_001039 [UYB38650.1]
GH114 (1): SLV14_007615 [UYB44518.1]
GH171 (1): SLV14_006239 [UYB43282.1]
GH176 (1): SLV14_002059 [UYB39545.1]
GH178 (1): SLV14_005605 [UYB42706.1]
GH184 (2): SLV14_003559 [UYB40882.1]; SLV14_002691 [UYB40104.1]
GHnc (7): SLV14_002805 [UYB40209.1]; SLV14_005944 [UYB43014.1]; SLV14_007343 [UYB44266.1]; SLV14_000805 [UYB38444.1]; SLV14_004784 [UYB41971.1]; SLV14_000803 [UYB38442.1]; SLV14_006104 [UYB43165.1]
GHnc+CBM50 (4): SLV14_000589 [UYB38243.1]; SLV14_004853 [UYB42030.1]; SLV14_004176 [UYB41436.1]; SLV14_004854 [UYB42031.1]
GT1 (11): SLV14_002872 (MgT) [UYB40271.1]; SLV14_007455 [UYB44370.1]; SLV14_006985 [UYB43945.1]; SLV14_000472 [UYB38142.1]; SLV14_004752 [UYB41940.1]; SLV14_001082 [UYB44663.1]; SLV14_007384 [UYB44302.1]; SLV14_000476 [UYB38146.1]; SLV14_000271 [UYB37963.1]; SLV14_000379 [UYB38057.1]; SLV14_000467 [UYB38137.1]
GT2 (19): SLV14_001725 [UYB39250.1]; SLV14_006734 [UYB43721.1]; SLV14_005060 [UYB42221.1]; SLV14_003714 [UYB41030.1]; SLV14_004921 [UYB42094.1]; SLV14_003837 [UYB41139.1]; SLV14_004978 [UYB44921.1]; SLV14_000837 [UYB38475.1]; SLV14_004979 [UYB42146.1]; SLV14_003693 [UYB41010.1]; SLV14_006440 [UYB43468.1]; SLV14_004973 [UYB42141.1]; SLV14_006755 [UYB43742.1]; SLV14_001831 [UYB39346.1]; SLV14_002951 [UYB40337.1]; SLV14_006687 [UYB45033.1]; SLV14_004866 [UYB42042.1]; SLV14_004972 [UYB42140.1]; SLV14_005110 [UYB42261.1]
GT4 (18): SLV14_006823 [UYB43806.1]; SLV14_005603 [UYB44959.1]; SLV14_004865 [UYB42041.1]; SLV14_003612 [UYB40934.1]; SLV14_003274 (MshA) [UYB40625.1]; SLV14_005139 [UYB42286.1]; SLV14_007417 [UYB44335.1]; SLV14_006485 [UYB43499.1]; SLV14_005791 [UYB42881.1]; SLV14_000551 [UYB38208.1]; SLV14_000552 [UYB44633.1]; SLV14_002654 [UYB40072.1]; SLV14_005487 [UYB42596.1]; SLV14_006142 [UYB43192.1]; SLV14_006822 [UYB43805.1]; SLV14_007100 [UYB44042.1]; SLV14_002385 [UYB39838.1]; SLV14_006167 [UYB43215.1]
GT20 (1): SLV14_003204 [UYB40561.1]
GT28 (2): SLV14_002428 [UYB39881.1]; SLV14_005842 (MurG) [UYB42925.1]
GT39 (1): SLV14_004780 [UYB41967.1]
GT51 (5): SLV14_005078 [UYB42236.1]; SLV14_002599 [UYB40026.1]; SLV14_004012 [UYB41287.1]; SLV14_003686 [UYB41004.1]; SLV14_002792 [UYB40197.1]
GT81 (1): SLV14_003201 [UYB40558.1]
GT87 (2): SLV14_003180 [UYB40541.1]; SLV14_005333 [UYB42460.1]
GT119 (4): SLV14_005306 (RodA) [UYB42435.1]; SLV14_005841 (FtsW) [UYB42924.1]; SLV14_004584 [UYB41788.1]; SLV14_004061 [UYB41332.1]
GTnc (3): SLV14_004933 [UYB42106.1]; SLV14_001248 [UYB38838.1]; SLV14_005474 [UYB42584.1]
PL8 (1): SLV14_002298 [UYB39758.1]
CE4 (3): SLV14_004131 [UYB41398.1]; SLV14_001453 [UYB39023.1]; SLV14_001312 [UYB38895.1]
CE7 (1): SLV14_001066 [UYB38675.1]
CE9 (1): SLV14_003209 (NagA) [UYB40566.1]
CE14 (3): SLV14_002700 (MshB) [UYB40113.1]; SLV14_002852 (McA) [UYB40254.1]; SLV14_006990 [UYB43949.1]
CEnc (1): SLV14_005725 [UYB42817.1]
AA10 (3): SLV14_000895 [UYB38525.1]; SLV14_006202 [UYB43249.1]; SLV14_005114 [UYB42264.1]
CBM13 (2): SLV14_004247 [UYB41493.1]; SLV14_000867 [UYB38500.1]
CBM35 (1): SLV14_003212 [UYB40569.1]
CBM48+GH13 (5): SLV14_002397 (GlgX) [UYB39850.1]; SLV14_001852 (TreZ) [UYB39366.1]; SLV14_001845 (GlgX) [UYB39359.1]; SLV14_005698 (PulA) [UYB42790.1]; SLV14_002408 (GlgB) [UYB39861.1]
CBM50 (2): SLV14_006165 [UYB43213.1]; SLV14_003890 [UYB41176.1]
CBM51 (1): SLV14_001857 [UYB39370.1]

This is Streptomyces explomaris Je 1-4.